RNA processing > RNA modification > RNA 5'-end processing > RNA 5'-end capping > mRNA capping enzyme
Physcomitrium patens, MapMan bin assignment (MapMan store resource 542)

Identifier: 16.2.1.1.1
Parent bin: RNA processing > RNA modification > RNA 5'-end processing > RNA 5'-end capping

Genes assigned to this bin (2):
- pp3c6_20770v3.1
- pp3c6_20771v3.1
